matairesinol biosynthesis

Organism: Oryza sativa japonica
Source: OryzaCyc PMN 17 (computationally predicted pathway/genome database)

Identifier: PWY-5466
Pathway class: Lignan Biosynthesis
Linked pathways: (+)-pinoresinol -> sesamin biosynthesis; coniferyl alcohol -> monolignol biosynthesis
References: PMID 14995053, 10800470, 16311631, 15377220, 12359517, 8910615, 9872995, 15949826, 2037574, 11278426

Summary:
Supporting evidence for this pathway in Oryza sativa Japonica Group: Enzyme(s) that catalyzes one or more of the key reactions in this pathway were predicted in Oryza sativa Japonica Group. Summary from MetaCyc: General Background Lignans are a group of dimeric and/or oligomeric plant natural compounds of phenylpropanoid origin. They represent a structurally highly diverse compound class that is characterized by a 8,8'-linkage found in the C6-C3 dimers of coniferyl alcohol or other cinnamoyl alcohols although other interunit linkages (e.g. 8-5', 8-O-4) may also occur. Lignans and lignins are biosynthesized in two major branches which descend from the phenylpropanoid pathway. During the conquest of land this pathway has been substantially advanced with consequences for derivative biosyntheses such as for lignins/lignans, hydrolyzable and condensed tannins and flavonoids. Lignans are widespread among the plant kingdom but have not been found in aquatic plants such as algae indicating their crucial contribution to adaptation and fitness of terrestrial plants [PMID 11423139]. The structural biopolymers lignins and lignans accomplish different tasks in plants, lignins are involved in structural support and lignans have been attributed to protection and defense as their primary physiological functions. Taken together lignins and lignans count for about 30% of carbon in vascular plants. Beside their recognized functions as defense compounds in plants some lignans have attracted the attention of scientists because of their application in medicine and human health. Lignans possess most effective health protective and curative properties and have been employed as antioxidants [PMID 14995053], anti-carcinogenic agents [PMID 10800470] [PMID 16311631] and phytoestrogens [PMID 15377220]. Lignans can be subdivided into several structural subfamilies. The matairesinol pathway is an excellent example for a pathway that not only contains several types of lignans but also gives rise to other lignan subfamilies. (+)-pinoresinol (a furofuran) is sequentially converted to (+)-lariciresinol (a benzylaryltetrahydrofuran), (-)-secoisolariciresinol (a dibenzylbutane) and (-)-matairesinol (a dibenzylbutyrolactone) which is an intermediate in the biosynthetic route towards podophyllotoxin (an aryltetrahydronaphthalene) (compare 6-methoxypodophyllotoxin biosynthesis). About This Pathway The pathway begins with the formation of coniferyl alcohol radical from coniferyl alcohol. Whether EC 1.11.1.7, or EC 1.10.3.2, function in the oxidation of monolignols to radicals has been under active evaluation for many years [PMID 13657039, 17812228, 9914531]. Both peroxidases and laccases were shown to catalyze the oxidation of coniferyl alcohol to a radical in vitro [PMID 16027971, 25626739]. The next step involves the stereo-specific coupling of two phenoxy radicals to form dimers. Most lignans are optically active as a result of specific regio- and stereo specificity in the coupling process. Interestingly, the proteins responsible for the linkages are not enzymes. These proteins, which were named 'dirigent proteins' (DP) serve only to bind and orientate the coniferyl alcohol-derived free radicals [PMID 10859176, 16023845, 8994027]. It could be demonstrated that dirigent proteins form a multigene family in plants [PMID 12359517], and their function is not limited to the formation of lignans but also includes other biosyntheses of various phenolics employing corresponding radicals. The next step in the pathway is catalyzed by two distinct enzyme classes of pinoresinol/lariciresinol reductases (PLR). These bifunctional enzymes are stereospecific and catalyze the enantioselective reduction of either (+)-pinoresinol and (+)-lariciresinol towards (-)-secoisolaricinol (as discovered in Forsythia) [PMID 8910615] or (-)-pinoresinol and (-)-lariciresinol, forming (+)-secoisolaricinol, as demonstrated in western red cedar [PMID 9872995]. Similar enantiospecific enzymes have also been found in different species of the same genus [PMID 15949826]. Another bifunctional enzyme, EC 1.1.1.331 (SDH) affords the formation of (-)-matairesinol [PMID 2037574] via a stable lactol intermediate [PMID 11278426].

Steps:
1. 2 coniferyl alcohol + hydrogen peroxide => 2 coniferyl alcohol radical + 2 H2O (EC 1.11.1.7; RXN-17352)
   no enzyme is linked to this step in the database
2. 4 coniferyl alcohol + dioxygen => 4 coniferyl alcohol radical + 2 H2O (EC 1.10.3.2; RXN-17351)
   no enzyme is linked to this step in the database
3. 2 coniferyl alcohol radical => (+)-pinoresinol (EC 1.10.3.-; RXN-8677)
   no enzyme is linked to this step in the database
   follows step 1
4. H+ + (+)-pinoresinol + NADPH => (+)-lariciresinol + NADP+ (EC 1.23.1.1; RXN-8678)
   enzyme: (+)-pinoresinol reductase, encoded by Os12g0263200, Os12g0263800
5. (+)-lariciresinol + NADPH + H+ => (-)-secoisolariciresinol + NADP+ (EC 1.23.1.2; RXN-8679)
   no enzyme is linked to this step in the database
6. (-)-secoisolariciresinol + NAD+ => H+ + (3R,4R)-3,4-bis(4-hydroxy-3-methoxybenzyl)tetrahydro-2-furanol + NADH (EC 1.1.1; RXN-8680)
   no enzyme is linked to this step in the database
7. (3R,4R)-3,4-bis(4-hydroxy-3-methoxybenzyl)tetrahydro-2-furanol + NAD+ => H+ + (-)-matairesinol + NADH (EC 1.1.1.-; RXN-8681)
   no enzyme is linked to this step in the database
8. 2 coniferyl alcohol radical => (-)-pinoresinol (RXN-17353)
   no enzyme is linked to this step in the database
   follows step 2, 1
9. (-)-pinoresinol + NADPH + H+ => (-)-lariciresinol + NADP+ (EC 1.23.1.3; RXN-8683)
   no enzyme is linked to this step in the database
10. (-)-lariciresinol + NADPH + H+ => (+)-secoisolariciresinol + NADP+ (EC 1.23.1.4; RXN-8684)
   no enzyme is linked to this step in the database

Genes (2): Os12g0263200, Os12g0263800
